Triacylglycerol biosynthesis in Linderina pennispora

Class: Glycerolipid metabolism. Proteins placed by automatic annotation (unreviewed entries).

Member: diacylglycerol O-acyltransferase (EC 2.3.1.20). Genes: DL89DRAFT_100200 (A0A1Y1VW63), DL89DRAFT_224354 (A0A1Y1W6T5), DL89DRAFT_323345 (A0A1Y1W6U4)
  an acyl-CoA + a 1,2-diacyl-sn-glycerol = a triacyl-sn-glycerol + CoA [RHEA:10868]
